Organism: Sphingomonas gellani. Proteins placed by automatic annotation (unreviewed entries).

Member: 4-hydroxybenzoate polyprenyltransferase (EC 2.5.1.39). Genes: ubiA (SAMN05192583_1237, A0A1H8B7S8)
  all-trans-octaprenyl diphosphate + 4-hydroxybenzoate = 4-hydroxy-3-(all-trans-octaprenyl)benzoate + diphosphate [RHEA:27782]
Member: 2-methoxy-6-polyprenyl-1,4-benzoquinol methylase (EC 2.1.1.201); demethylmenaquinone methyltransferase (EC 2.1.1.163). Genes: ubiE (SAMN05192583_0025, A0A1H7XZP2)
  a 2-methoxy-6-(all-trans-polyprenyl)benzene-1,4-diol + S-adenosyl-L-methionine = a 5-methoxy-2-methyl-3-(all-trans-polyprenyl)benzene-1,4-diol + S-adenosyl-L-homocysteine + H(+) [RHEA:28286]
  a 2-demethylmenaquinol + S-adenosyl-L-methionine = a menaquinol + S-adenosyl-L-homocysteine + H(+) [RHEA:42640]
Member: 3-demethylubiquinol 3-O-methyltransferase (EC 2.1.1.64); 2-polyprenyl-6-hydroxyphenol methylase (EC 2.1.1.222). Genes: ubiG (SAMN05192583_3389, A0A1H8IWR1)
  a 3-demethylubiquinol + S-adenosyl-L-methionine = a ubiquinol + S-adenosyl-L-homocysteine + H(+) [RHEA:44380]
  a 3-(all-trans-polyprenyl)benzene-1,2-diol + S-adenosyl-L-methionine = a 2-methoxy-6-(all-trans-polyprenyl)phenol + S-adenosyl-L-homocysteine + H(+) [RHEA:31411]
Member: 3-demethoxyubiquinol 3-hydroxylase (EC 1.14.99.60). Genes: coq7 (SAMN05192583_3393, A0A1H8IUY3)
  a 5-methoxy-2-methyl-3-(all-trans-polyprenyl)benzene-1,4-diol + AH2 + O2 = a 3-demethylubiquinol + A + H2O [RHEA:50908]
Other members. Genes: SAMN05192583_0024 (A0A1H7XZL2), SAMN05192583_0952 (A0A1H8AMU1), SAMN05192583_3068 (A0A1H8HJ85)

Pathway: ubiquinone biosynthesis (cofactor biosynthesis) in Sphingomonas gellani.
